A KEGG organism pathway
Organism: Melampsora larici-populina (Eukaryotes > Fungi > Basidiomycetes > Pucciniomycetes)
The steps and any description are KEGG's general ones. This genome's genes are matched to them by orthology.

## Reaction sequence 1
(1) L-Glutamate => gamma-L-Glutamyl-L-cysteine. ATP + L-Glutamate + L-Cysteine <=> ADP + Orthophosphate + gamma-L-Glutamyl-L-cysteine (R00894, EC 6.3.2.2). Catalysed by glutamate---cysteine ligase catalytic subunit: MELLADRAFT_74707.
(2) gamma-L-Glutamyl-L-cysteine => Glutathione. ATP + gamma-L-Glutamyl-L-cysteine + Glycine <=> ADP + Orthophosphate + Glutathione (R00497, EC 6.3.2.3). Catalysed by glutathione synthase: MELLADRAFT_65318.

## Further reactions
5-Oxoproline => L-Glutamate. ATP + 5-Oxoproline + 2 H2O <=> ADP + Orthophosphate + L-Glutamate (R00251, EC 3.5.2.9). Catalysed by 5-oxoprolinase (ATP-hydrolysing): MELLADRAFT_115675.
NADPH + Glutathione disulfide => NADP+ + Glutathione. 2 Glutathione + NADP+ <=> Glutathione disulfide + NADPH + H+ (R00115, EC 1.8.1.7). Catalysed by glutathione reductase (NADPH): MELLADRAFT_45576.
Glutathione => Cys-Gly + L-Glutamate. Glutathione + H2O <=> Cys-Gly + L-Glutamate (R00494, EC 3.4.19.13). Catalysed by gamma-glutamyltranspeptidase / glutathione hydrolase: MELLADRAFT_44118; gamma-glutamyltranspeptidase / glutathione hydrolase / leukotriene-C4 hydrolase: MELLADRAFT_48096.
Cys-Gly => Glycine + L-Cysteine. Cys-Gly + H2O <=> L-Cysteine + Glycine (R00899, EC 3.4.11.1, 3.4.13.-). Catalysed by cytosol aminopeptidase: MELLADRAFT_54777; Cys-Gly metallodipeptidase DUG1: MELLADRAFT_46008.
Glutathione + L-Amino acid => (5-L-Glutamyl)-L-amino acid + Cys-Gly. Glutathione + L-Amino acid <=> Cys-Gly + (5-L-Glutamyl)-L-amino acid (R01262, EC 2.3.2.2). Catalysed by gamma-glutamyltranspeptidase / glutathione hydrolase: MELLADRAFT_44118; gamma-glutamyltranspeptidase / glutathione hydrolase / leukotriene-C4 hydrolase: MELLADRAFT_48096.
RX + Glutathione => R-S-Glutathione. RX + Glutathione <=> Halide + R-S-Glutathione (R03522, EC 2.5.1.18). Catalysed by glutathione S-transferase: MELLADRAFT_110434, MELLADRAFT_40377, MELLADRAFT_72597, MELLADRAFT_73669, MELLADRAFT_90288; glutathione S-transferase kappa 1: MELLADRAFT_94402; glutathione dehydrogenase/transferase: MELLADRAFT_35938.
R-S-Glutathione => R-S-Cysteinylglycine + L-Glutamate. R-S-Glutathione + H2O <=> R-S-Cysteinylglycine + L-Glutamate (R03916, EC 2.3.2.2). Catalysed by gamma-glutamyltranspeptidase / glutathione hydrolase: MELLADRAFT_44118; gamma-glutamyltranspeptidase / glutathione hydrolase / leukotriene-C4 hydrolase: MELLADRAFT_48096.
R-S-Cysteinylglycine => S-Substituted L-cysteine + Glycine. R-S-Cysteinylglycine + H2O <=> S-Substituted L-cysteine + Glycine (R04951, EC 3.4.11.1, 3.4.13.-). Catalysed by cytosol aminopeptidase: MELLADRAFT_54777; Cys-Gly metallodipeptidase DUG1: MELLADRAFT_46008.
Glutathione <=> Cys-Gly + 5-Oxoproline (R11861, EC 4.3.2.7). Catalysed by glutathione-specific gamma-glutamylcyclotransferase: MELLADRAFT_86702.
Tryparedoxin => Tryparedoxin disulfide. 2'-Deoxyribonucleoside diphosphate + Tryparedoxin disulfide + H2O <=> Ribonucleoside diphosphate + Tryparedoxin (R08363, EC 1.17.4.1). Catalysed by ribonucleoside-diphosphate reductase subunit M1: MELLADRAFT_41450; ribonucleoside-diphosphate reductase subunit M2: MELLADRAFT_49061.
Trypanothione => Trypanothione disulfide. 2'-Deoxyribonucleoside diphosphate + Trypanothione disulfide + H2O <=> Ribonucleoside diphosphate + Trypanothione (R08364, EC 1.17.4.1). Catalysed by ribonucleoside-diphosphate reductase subunit M1: MELLADRAFT_41450; ribonucleoside-diphosphate reductase subunit M2: MELLADRAFT_49061.
NADP+ => NADPH. Isocitrate + NADP+ <=> 2-Oxoglutarate + CO2 + NADPH + H+ (R00267, EC 1.1.1.42). Catalysed by isocitrate dehydrogenase: MELLADRAFT_86745.
NADP+ => NADPH. 6-Phospho-D-gluconate + NADP+ <=> D-Ribulose 5-phosphate + CO2 + NADPH + H+ (R01528, EC 1.1.1.44). Catalysed by 6-phosphogluconate dehydrogenase: MELLADRAFT_47344.
NADP+ => NADPH. beta-D-Glucose 6-phosphate + NADP+ <=> D-Glucono-1,5-lactone 6-phosphate + NADPH + H+ (R02736, EC 1.1.1.363, 1.1.1.49). Catalysed by glucose-6-phosphate 1-dehydrogenase: MELLADRAFT_42219, MELLADRAFT_74091.
L-Ornithine => Putrescine. L-Ornithine <=> Putrescine + CO2 (R00670, EC 4.1.1.17). Catalysed by ornithine decarboxylase: MELLADRAFT_71643.
Putrescine => Spermidine. S-Adenosylmethioninamine + Putrescine <=> 5'-Methylthioadenosine + Spermidine (R01920, EC 2.5.1.16). Catalysed by spermidine synthase: MELLADRAFT_28197; spermidine synthase / saccharopine dehydrogenase (NADP+, L-glutamate-forming): MELLADRAFT_73077, MELLADRAFT_91581.
Cadaverine => Aminopropylcadaverine. S-Adenosylmethioninamine + Cadaverine <=> 5'-Methylthioadenosine + Aminopropylcadaverine (R08359, EC 2.5.1.16). Catalysed by spermidine synthase: MELLADRAFT_28197; spermidine synthase / saccharopine dehydrogenase (NADP+, L-glutamate-forming): MELLADRAFT_73077, MELLADRAFT_91581.

## Compounds on the reference map, across all species
NADPH; NADP+; Acetyl-CoA; L-Glutamate; Glycine; Glutathione; Ascorbate; L-Ornithine; L-Cysteine; Glutathione disulfide; Putrescine; L-Amino acid; Spermidine; gamma-L-Glutamyl-L-cysteine; Spermine; RX; Cys-Gly; Cadaverine; 5-Oxoproline; Trypanothione; R-S-Glutathione; Trypanothione disulfide; Bis-gamma-glutamylcystine; (5-L-Glutamyl)-L-amino acid; Dehydroascorbate; S-Substituted L-cysteine; S-Substituted N-acetyl-L-cysteine; R-S-Cysteinylglycine; Glutathionylspermidine; Glutathionylspermine; Bis(glutathionyl)spermine; Bis(glutathionyl)spermine disulfide; Aminopropylcadaverine; Glutathionylaminopropylcadaverine; Homotrypanothione; Homotrypanothione disulfide; Tryparedoxin; Tryparedoxin disulfide

Name of this pathway: Glutathione metabolism - Melampsora larici-populina
KEGG pathway mlr00480
Class: Metabolism > Metabolism of other amino acids

## Related pathways
Arginine biosynthesis; Alanine, aspartate and glutamate metabolism; Cysteine and methionine metabolism; Taurine and hypotaurine metabolism; Cyanoamino acid metabolism
